EMBL GEMs Photobacterium profundum SS9: Anaplerotic Reactions
Organism: Photobacterium profundum SS9
7 reactions and 9 genes.
The model file names no subsystems; reactions are grouped by the subsystem or pathway that their identifiers have in BiGG, VMH, KEGG or MetaCyc, so a group may be only a fragment of its pathway.

1. Isocitrate lyase (ICL), EC 4.1.3.1
   Isocitrate -> Glyoxylate + Succinate  (cytosol)
   Genes: WP_011217494.1

2. Malate synthase (MALS), EC 2.3.3.9
   Acetyl-CoA + Glyoxylate + H2O -> CoA + H+ + L-Malate  (cytosol)
   Genes: WP_011217493.1

3. Malic enzyme (NAD) (ME1), EC 1.1.1.39
   L-Malate + NAD+ -> CO2 + NADH + Pyruvate  (cytosol)
   Genes: WP_011217073.1 or WP_011218699.1

4. Inorganic diphosphatase (PPA), EC 3.6.1.1
   H2O + Diphosphate -> H+ + 2 Phosphate  (cytosol)
   Genes: WP_011217174.1 or WP_041394129.1 or WP_041394514.1

5. Inorganic triphosphatase (PPA2), EC 3.6.1.25
   H2O + Inorganic triphosphate -> H+ + Phosphate + Diphosphate  (cytosol)
   Genes: WP_041394514.1

6. Phosphoenolpyruvate carboxylase (PPC), EC 4.1.1.31
   CO2 + H2O + Phosphoenolpyruvate -> H+ + Oxaloacetate + Phosphate  (cytosol)
   Genes: WP_011217078.1

7. Phosphoenolpyruvate carboxykinase (PPCK), EC 4.1.1.49
   ATP + Oxaloacetate -> ADP + CO2 + Phosphoenolpyruvate  (cytosol)
   Genes: WP_041394571.1

Genes: WP_011217494.1, WP_011217493.1, WP_011217073.1, WP_011218699.1, WP_011217174.1, WP_041394129.1, WP_041394514.1, WP_011217078.1, WP_041394571.1